1-deoxy-D-xylulose 5-phosphate biosynthesis in Desulfovibrio fairfieldensis

Class: Metabolic intermediate biosynthesis. Proteins placed by automatic annotation (unreviewed entries).

Sub-pathway: 1-deoxy-D-xylulose 5-phosphate from D-glyceraldehyde 3-phosphate and pyruvate
Step 1 of 1: 1-deoxy-D-xylulose-5-phosphate synthase (EC 2.2.1.7). Genes: dxs (AXF13_05800, A0A0X8JIX2)
  D-glyceraldehyde 3-phosphate + pyruvate + H(+) = 1-deoxy-D-xylulose 5-phosphate + CO2 [RHEA:12605]
